One carbon pool by folate - Serratia rubidaea
KEGG pathway srz00670
Organism: Serratia rubidaea (Prokaryotes > Bacteria > Enterobacteria > Serratia)
Genes are placed on KEGG's reference pathway by orthology. The organism may not use every step.
Class: Metabolism > Metabolism of cofactors and vitamins

[Betaine biosynthesis, choline => betaine (module M00555, complete in this genome)]
1. Choline => Betaine aldehyde. Choline + Acceptor <=> Betaine aldehyde + Reduced acceptor (R01025, EC 1.1.99.1). Catalysed by choline dehydrogenase: AXX16_3659.
2. Betaine aldehyde => Betaine. Betaine aldehyde + NAD+ + H2O <=> Betaine + NADH + 2 H+ (R02565, EC 1.2.1.8). Catalysed by betaine-aldehyde dehydrogenase: AXX16_3660. Alternatively: Betaine aldehyde + NADP+ + H2O <=> Betaine + NADPH + 2 H+ (R02566, EC 1.2.1.8). Catalysed by betaine-aldehyde dehydrogenase: AXX16_3660.

[Cysteine biosynthesis, homocysteine + serine => cysteine (module M00338, complete in this genome)]
1. L-Serine + L-Homocysteine => L-Cystathionine. L-Serine + L-Homocysteine <=> L-Cystathionine + H2O (R01290, EC 4.2.1.22). Catalysed by cystathionine beta-synthase: AXX16_3555.
2. L-Cystathionine => L-Cysteine. L-Cystathionine + H2O <=> L-Cysteine + Ammonia + 2-Oxobutanoate (R01001, EC 4.4.1.1). Catalysed by cystathionine gamma-lyase: AXX16_3556.

[C1-unit interconversion, prokaryotes (module M00140, partly present)]
1. Tetrahydrofolate <=> 5,10-Methylenetetrahydrofolate. 5,10-Methylenetetrahydrofolate + Glycine + H2O <=> Tetrahydrofolate + L-Serine (R00945, EC 2.1.2.1). Catalysed by glycine hydroxymethyltransferase: AXX16_1676, AXX16_2041.
2. 5,10-Methylenetetrahydrofolate <=> 5,10-Methenyltetrahydrofolate. 5,10-Methylenetetrahydrofolate + NADP+ <=> 5,10-Methenyltetrahydrofolate + NADPH (R01220, EC 1.5.1.5). Catalysed by methylenetetrahydrofolate dehydrogenase (NADP+) / methenyltetrahydrofolate cyclohydrolase: AXX16_4009.
3. 5,10-Methenyltetrahydrofolate <=> 10-Formyltetrahydrofolate. 5,10-Methenyltetrahydrofolate + H2O <=> 10-Formyltetrahydrofolate + H+ (R01655, EC 3.5.4.9). Catalysed by methylenetetrahydrofolate dehydrogenase (NADP+) / methenyltetrahydrofolate cyclohydrolase: AXX16_4009.
4. 10-Formyltetrahydrofolate <=> Tetrahydrofolate. Reaction R00943. No gene is listed for this step.

[Further reactions]
* L-Methionine => S-Adenosyl-L-methionine. Orthophosphate + Diphosphate + S-Adenosyl-L-methionine <=> ATP + L-Methionine + H2O (R00177, EC 2.5.1.6). Catalysed by S-adenosylmethionine synthetase: AXX16_1390.
* 5-Methyltetrahydrofolate <=> Tetrahydrofolate. 5-Methyltetrahydrofolate + L-Homocysteine <=> Tetrahydrofolate + L-Methionine (R00946, EC 2.1.1.13). Catalysed by 5-methyltetrahydrofolate--homocysteine methyltransferase: AXX16_0923.
* Tetrahydrofolate <=> 5,10-Methylenetetrahydrofolate. [Protein]-S8-aminomethyldihydrolipoyllysine + Tetrahydrofolate <=> Dihydrolipoylprotein + 5,10-Methylenetetrahydrofolate + Ammonia (R04125, EC 2.1.2.10). Catalysed by glycine cleavage system T protein (aminomethyltransferase): AXX16_1432.
* 5,10-Methylenetetrahydrofolate <=> Dihydrofolate. dUMP + 5,10-Methylenetetrahydrofolate <=> Dihydrofolate + dTMP (R02101, EC 2.1.1.45). Catalysed by thymidylate synthase: AXX16_1514.
* Dihydrofolate <=> Tetrahydrofolate. Tetrahydrofolate + NAD+ <=> Dihydrofolate + NADH + H+ (R00936, EC 1.5.1.3). Catalysed by dihydrofolate reductase: AXX16_4445; dihydromonapterin reductase / dihydrofolate reductase: AXX16_2971.
* Dihydrofolate <=> Tetrahydrofolate. Tetrahydrofolate + NADP+ <=> Dihydrofolate + NADPH + H+ (R00939, EC 1.5.1.3). Catalysed by dihydrofolate reductase: AXX16_4445; dihydromonapterin reductase / dihydrofolate reductase: AXX16_2971.
* 5,10-Methylenetetrahydrofolate => 5-Methyltetrahydrofolate. 5-Methyltetrahydrofolate + NAD+ <=> 5,10-Methylenetetrahydrofolate + NADH + H+ (R07168, EC 1.5.1.54). Catalysed by methylenetetrahydrofolate reductase (NADH): AXX16_0681.
* 5,10-Methenyltetrahydrofolate => Folinic acid. Folinic acid <=> 5,10-Methenyltetrahydrofolate + H2O (R02300, EC 2.1.2.10). Catalysed by glycine cleavage system T protein (aminomethyltransferase): AXX16_1432.
* Folinic acid => 5,10-Methenyltetrahydrofolate. ATP + Folinic acid + H+ <=> ADP + Orthophosphate + 5,10-Methenyltetrahydrofolate (R02301, EC 6.3.3.2). Catalysed by 5-formyltetrahydrofolate cyclo-ligase: AXX16_1426.
* 5,10-Methenyltetrahydrofolate => Tetrahydrofolate. 5'-Phosphoribosylglycinamide + 5,10-Methenyltetrahydrofolate + H2O <=> 5'-Phosphoribosyl-N-formylglycinamide + Tetrahydrofolate (R04326, EC 2.1.2.2). Catalysed by phosphoribosylglycinamide formyltransferase 1: AXX16_1773.
* 10-Formyltetrahydrofolate => Tetrahydrofolate. 10-Formyltetrahydrofolate + H2O <=> Formate + Tetrahydrofolate (R00944, EC 3.5.1.10). Catalysed by formyltetrahydrofolate deformylase: AXX16_2036, AXX16_2668.
* 10-Formyltetrahydrofolate <=> Tetrahydrofolate. 10-Formyltetrahydrofolate + 5'-Phosphoribosylglycinamide <=> Tetrahydrofolate + 5'-Phosphoribosyl-N-formylglycinamide (R04325, EC 2.1.2.2). Catalysed by phosphoribosylglycinamide formyltransferase 1: AXX16_1773.
* 10-Formyltetrahydrofolate <=> Tetrahydrofolate. 10-Formyltetrahydrofolate + 1-(5'-Phosphoribosyl)-5-amino-4-imidazolecarboxamide <=> Tetrahydrofolate + 1-(5'-Phosphoribosyl)-5-formamido-4-imidazolecarboxamide (R04560, EC 2.1.2.3). Catalysed by phosphoribosylaminoimidazolecarboxamide formyltransferase / IMP cyclohydrolase: AXX16_0248.
* L-Homocysteine => L-Methionine. S-Methyl-L-methionine + L-Homocysteine <=> 2 L-Methionine (R11063, EC 2.1.1.10). Catalysed by homocysteine S-methyltransferase: AXX16_1820.
* Folate => Tetrahydrofolate. Tetrahydrofolate + 2 NAD+ <=> Folate + 2 NADH + 2 H+ (R00937, EC 1.5.1.3). Catalysed by dihydrofolate reductase: AXX16_4445.
* Folate => Tetrahydrofolate. Tetrahydrofolate + 2 NADP+ <=> Folate + 2 NADPH + 2 H+ (R00940, EC 1.5.1.3). Catalysed by dihydrofolate reductase: AXX16_4445.
* Folate <=> Dihydrofolate. Dihydrofolate + NAD+ <=> Folate + NADH + H+ (R02235, EC 1.5.1.3). Catalysed by dihydrofolate reductase: AXX16_4445.
* Folate <=> Dihydrofolate. Dihydrofolate + NADP+ <=> Folate + NADPH + H+ (R02236, EC 1.5.1.3). Catalysed by dihydrofolate reductase: AXX16_4445.

[Other genes on the map]
* AXX16_1434: Glycine dehydrogenase [K00281; EC 1.4.4.2]
* AXX16_1340: Dihydrolipoamide dehydrogenase of pyruvate dehydrogenase complex [K00382; EC 1.8.1.4]
* AXX16_1433: Glycine cleavage system H protein [K02437]

[Modules complete in this genome]
* Tetrahydrofolate biosynthesis, GTP => THF (M00126)
* Cysteine biosynthesis, homocysteine + serine => cysteine (M00338)
* Betaine biosynthesis, choline => betaine (M00555)
* Glycine cleavage system (M00621)
